EMBL GEMs Croceicoccus naphthovorans PQ 2: Valine, leucine and isoleucine degradation
Organism: Croceicoccus naphthovorans PQ 2
3 reactions and 2 genes.
The model file names no subsystems; reactions are grouped by the subsystem or pathway that their identifiers have in BiGG, VMH, KEGG or MetaCyc, so a group may be only a fragment of its pathway.

1. 2 Methylprop 2 enoyl CoA  2 Methylbut 2 enoyl CoA (ECOAH9ir), EC 4.2.1.17
   H2O + Trans-2-Methylbut-2-enoyl-CoA <-> (S)-3-Hydroxy-2-methylbutyryl-CoA  (cytosol)
   Genes: WP_082135023.1

2. 3 hydroxyacyl CoA dehydrogenase  2 Methylacetoacetyl CoA (HACD9), EC 1.1.1.35
   Nicotinamide adenine dinucleotide + (S)-3-Hydroxy-2-methylbutyryl-CoA <-> H+ + Nicotinamide adenine dinucleotide - reduced + 2-Methyl-3-acetoacetyl-CoA  (cytosol)

3. 2-Methylacetyl-CoA thiolase (MACCOAT), EC 2.3.1.9
   Coenzyme A + 2-Methyl-3-acetoacetyl-CoA -> Acetyl-CoA + Propanoyl-CoA  (cytosol)
   Genes: WP_047820919.1